Organism: Palleronia sediminis. Proteins placed by automatic annotation (unreviewed entries).

Member: D-alanine--D-alanine ligase (EC 6.3.2.4). Genes: ddl (E2L08_04850, A0A4R6AFU5)
  2 D-alanine + ATP = D-alanyl-D-alanine + ADP + phosphate + H(+) [RHEA:11224]
Member: UDP-N-acetylmuramate dehydrogenase (EC 1.3.1.98). Genes: murB (E2L08_04845, A0A4R6AD81)
  UDP-N-acetyl-alpha-D-muramate + NADP(+) = UDP-N-acetyl-3-O-(1-carboxyvinyl)-alpha-D-glucosamine + NADPH + H(+) [RHEA:12248]
Member: glutamate racemase (EC 5.1.1.3). Genes: murI (E2L08_01255, A0A4R6ANH7)
  L-glutamate = D-glutamate [RHEA:12813]
Member: UDP-N-acetylmuramoyl-L-alanine--D-glutamate ligase (EC 6.3.2.9). Genes: murD (E2L08_04815, A0A4R6AJQ7)
  UDP-N-acetyl-alpha-D-muramoyl-L-alanine + D-glutamate + ATP = UDP-N-acetyl-alpha-D-muramoyl-L-alanyl-D-glutamate + ADP + phosphate + H(+) [RHEA:16429]
Member: UDP-N-acetylglucosamine 1-carboxyvinyltransferase (EC 2.5.1.7). Genes: murA (E2L08_13175, A0A4R6A2E2)
  phosphoenolpyruvate + UDP-N-acetyl-alpha-D-glucosamine = UDP-N-acetyl-3-O-(1-carboxyvinyl)-alpha-D-glucosamine + phosphate [RHEA:18681]
Member: UDP-N-acetylmuramate--L-alanine ligase (EC 6.3.2.8). Genes: murC (E2L08_04835, A0A4R6AG41)
  UDP-N-acetyl-alpha-D-muramate + L-alanine + ATP = UDP-N-acetyl-alpha-D-muramoyl-L-alanine + ADP + phosphate + H(+) [RHEA:23372]
Member: UDP-N-acetylmuramoyl-L-alanyl-D-glutamate--2,6-diaminopimelate ligase (EC 6.3.2.13). Genes: murE (E2L08_04800, A0A4R6AKG8)
  UDP-N-acetyl-alpha-D-muramoyl-L-alanyl-D-glutamate + meso-2,6-diaminopimelate + ATP = UDP-N-acetyl-alpha-D-muramoyl-L-alanyl-gamma-D-glutamyl-meso-2,6-diaminopimelate + ADP + phosphate + H(+) [RHEA:23676]
Member: peptidoglycan glycosyltransferase (EC 2.4.99.28). Genes: rodA (E2L08_14870, A0A4R6A032), E2L08_10115 (A0A4R6A987), pbpC (E2L08_11030, A0A4R6ABG4), mtgA (E2L08_05375, A0A4R6ACK2), E2L08_01480 (A0A4V3BAR0)
  [GlcNAc-(1->4)-Mur2Ac(oyl-L-Ala-gamma-D-Glu-L-Lys-D-Ala-D-Ala)](n)-di-trans,octa-cis-undecaprenyl diphosphate + beta-D-GlcNAc-(1->4)-Mur2Ac(oyl-L-Ala-gamma-D-Glu-L-Lys-D-Ala-D-Ala)-di-trans,octa-cis-undecaprenyl diphosphate = [GlcNAc-(1->4)-Mur2Ac(oyl-L-Ala-gamma-D-Glu-L-Lys-D-Ala-D-Ala)](n+1)-di-trans,octa-cis-undecaprenyl diphosphate + di-trans,octa-cis-undecaprenyl diphosphate + H(+) [RHEA:23708]
Member: UDP-N-acetylmuramoyl-tripeptide--D-alanyl-D-alanine ligase (EC 6.3.2.10). Genes: murF (E2L08_04805, A0A4R6AG15)
  D-alanyl-D-alanine + UDP-N-acetyl-alpha-D-muramoyl-L-alanyl-gamma-D-glutamyl-meso-2,6-diaminopimelate + ATP = UDP-N-acetyl-alpha-D-muramoyl-L-alanyl-gamma-D-glutamyl-meso-2,6-diaminopimeloyl-D-alanyl-D-alanine + ADP + phosphate + H(+) [RHEA:28374]
Member: phospho-N-acetylmuramoyl-pentapeptide-transferase (EC 2.7.8.13). Genes: mraY (E2L08_04810, A0A4R6AFK3)
  UDP-N-acetyl-alpha-D-muramoyl-L-alanyl-gamma-D-glutamyl-meso-2,6-diaminopimeloyl-D-alanyl-D-alanine + di-trans,octa-cis-undecaprenyl phosphate = di-trans,octa-cis-undecaprenyl diphospho-N-acetyl-alpha-D-muramoyl-L-alanyl-D-glutamyl-meso-2,6-diaminopimeloyl-D-alanyl-D-alanine + UMP [RHEA:28386]
Member: undecaprenyldiphospho-muramoylpentapeptide beta-N-acetylglucosaminyltransferase (EC 2.4.1.227). Genes: murG (E2L08_04830, A0A4V3BA66)
  di-trans,octa-cis-undecaprenyl diphospho-N-acetyl-alpha-D-muramoyl-L-alanyl-D-glutamyl-meso-2,6-diaminopimeloyl-D-alanyl-D-alanine + UDP-N-acetyl-alpha-D-glucosamine = di-trans,octa-cis-undecaprenyl diphospho-[N-acetyl-alpha-D-glucosaminyl-(1->4)]-N-acetyl-alpha-D-muramoyl-L-alanyl-D-glutamyl-meso-2,6-diaminopimeloyl-D-alanyl-D-alanine + UDP + H(+) [RHEA:31227]
Other members. Genes: E2L08_11750 (A0A4R6A5Y5), E2L08_12470 (A0A4R6A602), E2L08_11760 (A0A4R6A627), E2L08_10625 (A0A4R6A822), E2L08_10490 (A0A4R6AB64), E2L08_05205 (A0A4R6ACE5), E2L08_06280 (A0A4R6ADT0), E2L08_06535 (A0A4R6AE62), murJ (E2L08_04590, A0A4R6AJM1), E2L08_03145 (A0A4R6AKD6)

Pathway: peptidoglycan biosynthesis (cell wall biogenesis) in Palleronia sediminis.
